Triacylglycerol biosynthesis in Streptomyces capillispiralis

Class: Glycerolipid metabolism. Proteins placed by automatic annotation (unreviewed entries).

Member: diacylglycerol O-acyltransferase (EC 2.3.1.20). Genes: FHX78_11510 (A0A561T901)
  an acyl-CoA + a 1,2-diacyl-sn-glycerol = a triacyl-sn-glycerol + CoA [RHEA:10868]
